Organism: Pseudomonas chlororaphis. Proteins placed by automatic annotation (unreviewed entries).

Sub-pathway: 2-amino-4-hydroxy-6-hydroxymethyl-7,8-dihydropteridine diphosphate from 7,8-dihydroneopterin triphosphate
Step 3 of 4: dihydroneopterin aldolase (EC 4.1.2.25); 7,8-dihydroneopterin epimerase (EC 5.1.99.8). Genes: VM99_04170 (A0A0G3G7S1)
  7,8-dihydroneopterin = 6-hydroxymethyl-7,8-dihydropterin + glycolaldehyde [RHEA:10540]
  7,8-dihydroneopterin = 7,8-dihydromonapterin [RHEA:45328]

Sub-pathway: 7,8-dihydrofolate from 2-amino-4-hydroxy-6-hydroxymethyl-7,8-dihydropteridine diphosphate and 4-aminobenzoate
Step 1 of 2: dihydropteroate synthase (EC 2.5.1.15). Genes: folP (VM99_20420, A0A0G3GLD3)
  (7,8-dihydropterin-6-yl)methyl diphosphate + 4-aminobenzoate = 7,8-dihydropteroate + diphosphate [RHEA:19949]
Step 2 of 2: tetrahydrofolate synthase (EC 6.3.2.17); dihydrofolate synthase (EC 6.3.2.12). Genes: VM99_15145 (A0A0G3GDZ9)
  (6S)-5,6,7,8-tetrahydrofolyl-(gamma-L-Glu)(n) + L-glutamate + ATP = (6S)-5,6,7,8-tetrahydrofolyl-(gamma-L-Glu)(n+1) + ADP + phosphate + H(+) [RHEA:10580]
  7,8-dihydropteroate + L-glutamate + ATP = 7,8-dihydrofolate + ADP + phosphate + H(+) [RHEA:23584]
  10-formyltetrahydrofolyl-(gamma-L-Glu)(n) + L-glutamate + ATP = 10-formyltetrahydrofolyl-(gamma-L-Glu)(n+1) + ADP + phosphate + H(+) [RHEA:51904]
  (6R)-5,10-methylenetetrahydrofolyl-(gamma-L-Glu)(n) + L-glutamate + ATP = (6R)-5,10-methylenetetrahydrofolyl-(gamma-L-Glu)(n+1) + ADP + phosphate + H(+) [RHEA:51912]

Sub-pathway: 5,6,7,8-tetrahydrofolate from 7,8-dihydrofolate
Step 1 of 1: dihydrofolate reductase (EC 1.5.1.3). Genes: VM99_03145 (A0A0G3G730)
  (6S)-5,6,7,8-tetrahydrofolate + NADP(+) = 7,8-dihydrofolate + NADPH + H(+) [RHEA:15009]

Not placed at a step:
Other members. Genes: VM99_04175 (A0A0G3G9X4), VM99_07515 (A0A0G3GED1)

Pathway: tetrahydrofolate biosynthesis (cofactor biosynthesis) in Pseudomonas chlororaphis.
